A KEGG organism pathway
Organism: Astur gentilis (Northern goshawk) (Eukaryotes > Animals > Birds > Accipitriformes)
Derived from the reference map by orthology, which does not show that the pathway is active here.
Only part of this genome's gene assignments is listed here.

[Genes]
  ITGB1 (126037838): integrin beta-1 [K05719]
  ITGA2 (126036435): integrin alpha-2 [K06481]

Name of this pathway: Virion - Rotavirus - Astur gentilis (Northern goshawk)
KEGG pathway agen03271
Class: Genetic Information Processing > Information processing in viruses
